Organism: Cucumis sativus L.
Source: MapMan bin assignment (PLAZA 5.0)

Genes assigned to this bin (1):
- CsaV3_4G006050

MapMan bin: RNA biosynthesis > RNA polymerase II-dependent transcription > transcription initiation > TFIIe basal transcription factor heterodimer > subunit beta
Identifier: 15.3.3.3.2
Parent bin: RNA biosynthesis > RNA polymerase II-dependent transcription > transcription initiation > TFIIe basal transcription factor heterodimer
